Cholesterol biosynthesis in Scyliorhinus torazame

Class: Steroid biosynthesis. Proteins placed by automatic annotation (unreviewed entries).

Member: Delta(14)-sterol reductase (EC 1.3.1.70). Genes: scyTo_0023484 (A0A401QDM9)
  4,4-dimethyl-5alpha-cholesta-8,24-dien-3beta-ol + NADP(+) = 4,4-dimethyl-5alpha-cholesta-8,14,24-trien-3beta-ol + NADPH + H(+) [RHEA:18561]
Member: Delta(14)-sterol reductase (EC 1.3.1.70). Genes: scyTo_0020519 (A0A401PUN8)
  4,4-dimethyl-5alpha-cholesta-8,24-dien-3beta-ol + NADP(+) = 4,4-dimethyl-5alpha-cholesta-8,14,24-trien-3beta-ol + NADPH + H(+) [RHEA:18561]
  5alpha-cholest-8,14-dien-3beta-ol + NADPH + H(+) = 5alpha-cholest-8-en-3beta-ol + NADP(+) [RHEA:46456]
  4,4-dimethyl-8,14-cholestadien-3beta-ol + NADPH + H(+) = 4,4-dimethyl-5alpha-cholest-8-en-3beta-ol + NADP(+) [RHEA:46812]
Member: diphosphomevalonate decarboxylase (EC 4.1.1.33). Genes: scyTo_0005484 (A0A401P8M6)
  (R)-5-diphosphomevalonate + ATP = isopentenyl diphosphate + ADP + CO2 + phosphate [RHEA:23732]
